Nitrogen metabolism in Mycobacterium asiaticum DSM 44297
Subsystem of EMBL GEMs Mycobacterium asiaticum DSM 44297, a genome-scale metabolic model of Mycobacterium asiaticum DSM 44297. It holds 12 reactions and 11 genes.
The model file names no subsystems; reactions are grouped by the subsystem or pathway that their identifiers have in BiGG, VMH, KEGG or MetaCyc, so a group may be only a fragment of its pathway.

1. Agmatine deaminase, EC 3.5.3.12
   Agmatine + H2O → H+ + Ammonium + N-Carbamoylputrescine  (cytosol)

2. N-carbamoylputrescine amidohydrolase
   2 H+ + 2 H2O + N-Carbamoylputrescine → Bicarbonate + Ammonium + Putrescine  (cytosol)
   Genes: BST16_RS21205 [WP_036360147_1]

3. Cyanate aminohydrolase, EC 4.2.1.104
   Cyanate + 3 H+ + Bicarbonate → 2 CO2 + Ammonium  (cytosol)
   Genes: WP_036356327.1 or cynS [WP_036363910_1]

4. Allantoinase, EC 3.5.2.5
   Allantoin + H2O → Allantoate + H+  (cytosol)
   Genes: BST16_RS05965 [WP_036352068_1] or BST16_RS11150 [WP_036361864_1]

5. Carboxylic acid dissociation
   CO2 + H2O ⇌ Carbonic acid  (cytosol)
   Genes: BST16_RS12950 [WP_036363130_1]

6. Nitrate reductase (Ubiquinol-8)
   Ubiquinol-8 [cytosol] + Nitrate [periplasm] → Ubiquinone-8 [cytosol] + H2O [periplasm] + Nitrite [periplasm]

7. Nitric oxide dioxygenase, EC 1.14.12.17
   NADH + 2 Nitric oxide + 2 O2 → H+ + NAD+ + 2 Nitrate  (cytosol)
   Genes: BST16_RS26365 [WP_036359889_1]

8. Ferredoxin-nitrate reductase, EC 1.7.7.2
   2 H+ + Nitrate + 2 Reduced ferredoxin → H2O + Nitrite + 2 Oxidized ferredoxin  (cytosol)
   Genes: BST16_RS27690 [WP_036358808_1]

9. Nitrite reductase (NADH)
   4 H+ + 3 NADH + Nitrite → H2O + 3 NAD+ + Ammonium hydroxide  (cytosol)
   Genes: nirD [WP_036351525_1] and BST16_RS14485 [WP_036358585_1] and nirB [WP_080696645_1]

10. Nitrite reductase (NADPH), EC 1.7.1.4
   4 H+ + 3 NADPH + Nitrite → H2O + 3 NADP+ + Ammonium hydroxide  (cytosol)
   Genes: nirD [WP_036351525_1] and BST16_RS14485 [WP_036358585_1] and nirB [WP_080696645_1]

11. Nitric oxide dioxygenase, EC 1.14.12.17
   NADPH + 2 Nitric oxide + 2 O2 → H+ + NADP+ + 2 Nitrate  (cytosol)
   Genes: BST16_RS26365 [WP_036359889_1]

12. Ureidoglycolate hydrolase, EC 3.5.3.19
   2 H+ + H2O + (-)-Ureidoglycolate → CO2 + Glyoxylate + 2 Ammonium  (cytosol)